EMBL GEMs Micromonospora sediminicola DSM 45794: Valine, leucine, and isoleucine metabolism
Organism: Micromonospora sediminicola DSM 45794
19 reactions and 18 genes.
The model file names no subsystems; reactions are grouped by the subsystem or pathway that their identifiers have in BiGG, VMH, KEGG or MetaCyc, so a group may be only a fragment of its pathway.

- H2O + (S)-3-Hydroxyisobutyryl-CoA => CoA + H+ + 3-Hydroxy-2-methylpropanoate in the cytosol. 3-hydroxyisobutyryl-CoA hydrolase (EC 3.1.2.4), encoded by WP_091568996.1.
- NAD+ + 3-Hydroxy-2-methylpropanoate => H+ + NADH + (S)-Methylmalonate semialdehyde in the cytosol. 3-hydroxyisobutyrate dehydrogenase (EC 1.1.1.35), no gene assigned.
- H+ + 2 Pyruvate => (S)-2-Acetolactate + CO2 in the cytosol. Acetolactate synthase (EC 2.2.1.6), encoded by (WP_091580577.1 and WP_091580581.1) or (WP_091580577.1 and WP_091580736.1) or (WP_091580577.1 and WP_091581531.1).
- O2 + 2 Isobutyryl-CoA => 2 H2O + 2 2-Methylprop-2-enoyl-CoA in the cytosol. Acyl CoA dehydrogenase  isobutyryl CoA (EC 1.3.99.2), encoded by WP_091566146.1 or WP_091568720.1.
- (R)-2,3-Dihydroxy-3-methylbutanoate => 3-Methyl-2-oxobutanoate + H2O in the cytosol. Dihydroxy-acid dehydratase (2,3-dihydroxy-3-methylbutanoate) (EC 4.2.1.9), encoded by WP_091580591.1.
- 3-Methyl-2-oxobutanoate + Acetyl-CoA + H2O => 3-Carboxy-3-hydroxy-4-methylpentanoate + CoA + H+ in the cytosol. 2-isopropylmalate synthase (EC 2.3.3.13), encoded by WP_091568451.1 or WP_091580536.1.
- 2-Isopropylmaleate + H2O <=> 3-Carboxy-3-hydroxy-4-methylpentanoate in the cytosol. 2-isopropylmalate hydratase (EC 4.2.1.33), encoded by WP_091580488.1 and WP_091580492.1.
- H2O + NAD+ + L-Valine <=> 3-Methyl-2-oxobutanoate + H+ + NADH + Ammonium in the cytosol. Valine dehydrogenase (EC 1.4.1.23, 1.4.1.9), encoded by WP_091565706.1.
- 2-Oxoglutarate + L-Valine <=> 3-Methyl-2-oxobutanoate + L-Glutamate in the cytosol. Valine transaminase (EC 2.6.1.6), encoded by WP_091580556.1.
- 2-Oxoglutarate + L-Isoleucine <=> (S)-3-Methyl-2-oxopentanoate + L-Glutamate in the cytosol. Isoleucine transaminase (EC 2.6.1.42), encoded by WP_091580556.1.
- 2-Oxoglutarate + L-Leucine <=> 4-Methyl-2-oxopentanoate + L-Glutamate in the cytosol. Leucine transaminase (EC 2.6.1.67), encoded by WP_091580556.1.
- H2O + L-Leucine + NAD+ <=> 4-Methyl-2-oxopentanoate + H+ + NADH + Ammonium in the cytosol. L leucine dehydrogenase (EC 1.4.1.9), encoded by WP_091565706.1.
- 3-Carboxy-2-hydroxy-4-methylpentanoate + NAD+ => 3-Carboxy-4-methyl-2-oxopentanoate + H+ + NADH in the cytosol. 3-isopropylmalate dehydrogenase (EC 1.1.1.85), encoded by WP_091580562.1.
- 3-Carboxy-4-methyl-2-oxopentanoate + H+ => 4-Methyl-2-oxopentanoate + CO2 in the cytosol. 2-Oxo-4-methyl-3-carboxypentanoate decarboxylation (EC 1.1.1.85), spontaneous (no gene).
- 3-Carboxy-2-hydroxy-4-methylpentanoate <=> 2-Isopropylmaleate + H2O in the cytosol. 3-isopropylmalate dehydratase (EC 4.2.1.33), encoded by WP_091580488.1 and WP_091580492.1.
- L-Threonine => 2-Oxobutanoate + Ammonium in the cytosol. L-threonine deaminase (EC 4.3.1.19), encoded by WP_091565329.1 or WP_091581861.1.
- 2-Oxobutanoate + H+ + Pyruvate => (S)-2-Aceto-2-hydroxybutanoate + CO2 in the cytosol. 2-aceto-2-hydroxybutanoate synthase (EC 2.2.1.6), no gene assigned.
- (S)-2-Aceto-2-hydroxybutanoate + H+ + NADPH <=> (R)-2,3-Dihydroxy-3-methylpentanoate + NADP+ in the cytosol. Ketol-acid reductoisomerase (2-Acetolactate) (EC 1.1.1.86), encoded by WP_091580573.1.
- (R)-2,3-Dihydroxy-3-methylpentanoate => (S)-3-Methyl-2-oxopentanoate + H2O in the cytosol. Dihydroxy-acid dehydratase (2,3-dihydroxy-3-methylpentanoate) (EC 4.2.1.9), encoded by WP_091580591.1.

Genes: WP_091568996.1, WP_091580577.1, WP_091580581.1, WP_091580736.1, WP_091581531.1, WP_091566146.1, WP_091568720.1, WP_091580591.1, WP_091580556.1, WP_091580562.1, WP_091580488.1, WP_091580492.1, WP_091568451.1, WP_091580536.1, WP_091580573.1, WP_091565706.1, WP_091565329.1, WP_091581861.1